Organism: Ostreococcus lucimarinus

Inferred computationally, by protein orthology, from the curated rice pathway; names of forms and residue numbers follow that pathway's proteins.

Steps, following the curated links (steps without a link are placed after those that make their inputs):

Reaction 1: Branched-chain amino acid aminotransferase
Inputs: 2OG + L-Val
Outputs: KIV + L-Glu
Compartment: cytosol
Enzyme or catalyst: OSTLU_31397, branched-chain-amino-acid:2-oxoglutarate transaminase activity (EC 2.6.1.42)
Where:
  2OG = 2-oxoglutarate(2-)
  L-Val = L-valine zwitterion
  KIV = 3-methyl-2-oxobutanoate
  L-Glu = L-glutamate(1-)
Follows, from another pathway: dihydroxy-acid dehydratase
Leads to: step 2

Reaction 2: 3-methyl-2-oxobutanoate hydroxymethyltransferase
Inputs: 5,10-methylene-THF + KIV + H2O
Outputs: 2-dehydropantoate + THF
Compartment: cytosol
Enzyme or catalyst: PanB, 3-methyl-2-oxobutanoate hydroxymethyltransferase activity (EC 2.1.2.11)
Where:
  5,10-methylene-THF = (6R)-5,10-methylenetetrahydrofolic acid
  2-dehydropantoate = 2-dehydropantoic acid
  THF = (6S)-5,6,7,8-tetrahydrofolate(2-)

Reaction 3: Pantoate--beta-alanine ligase
Inputs: L-pantoate + b-Ala + ATP
Outputs: PanK + PPi + AMP
Compartment: cytosol
Enzyme or catalyst: OSTLU_35160, pantoate-beta-alanine ligase activity (EC 6.3.2.1)
Where:
  L-pantoate = (R)-pantoate
  b-Ala = beta-alanine zwitterion
  PanK = (R)-pantothenate
Leads on, in another pathway, to: Pantothenate kinase

Participating genes (3): OSTLU_31397, OSTLU_35160, PanB

Name of the pathway: Pantothenate biosynthesis II
Plant Reactome R-OLU-1119544; GO: pantothenate biosynthetic process (GO:0015940)

Part of: Cofactor biosyntheses